16bestgem Ascophyllum nodosum MALE: L-ornithine biosynthesis II
Organism: Ascophyllum nodosum
4 reactions and 7 genes.

1. L-Glutamate:NAD+ oxidoreductase (deaminating) (GLUTAMATE-DEHYDROGENASE-NADP+-RXN)
   NAD(P)+ + H2O + L-glutamate ⇌ NAD(P)H + 2-oxoglutarate + ammonium + H+  (cytosol)
   Genes: (A_nodosum_M_contig712_7_8) or (A_nodosum_M_contig2343_8_1 and A_nodosum_M_contig98_75_1)

2. Ornithine--oxo-glutarate aminotransferase (ORNITHINE-GLU-AMINOTRANSFERASE-RXN)
   L-ornithine + 2-oxoglutarate ⇌ L-glutamate + L-glutamate-5-semialdehyde  (cytosol)
   Genes: (A_nodosum_M_contig12_40_1) or (A_nodosum_M_contig2626_1_5)

3. ATP:L-glutamate 5-phosphotransferase (GLUTKIN-RXN)
   L-glutamate + ATP → γ-L-glutamyl 5-phosphate + ADP  (cytosol)
   Genes: (A_nodosum_M_contig5837_1_2) or (A_nodosum_M_contig268_19_3)

4. L-Glutamate-5-semialdehyde:NADP+ 5-oxidoreductase (phosphorylationg) (GLUTSEMIALDEHYDROG-RXN)
   γ-L-glutamyl 5-phosphate + NADPH + H+ → L-glutamate-5-semialdehyde + phosphate + NADP+  (cytosol)
   Genes: A_nodosum_M_contig268_19_3